# BMP2
Organism: Canis lupus familiaris

Receptors in cell-cell communication lists:
- ACVR1: listed by ConnectomeDB2025; inferred from the human pair; PMID 28977600
- ACVR2A: listed by ConnectomeDB2025; inferred from the human pair; PMID 21702718, 9748228
- ACVR2B: listed by ConnectomeDB2025; inferred from the human pair; PMID 21702718, 9748228
- BMPR1A: listed by ConnectomeDB2025; inferred from the human pair; PMID 10692589, 10712517, 10881198, 15064755, 19735544, 19956691, 21702718, 9748228
- BMPR1B: listed by ConnectomeDB2025; inferred from the human pair; PMID 10712517, 19735544, 19956691, 21702718, 7811286, 9748228, 9872992
- BMPR2: listed by ConnectomeDB2025; inferred from the human pair; PMID 10712517, 10880444, 21702718, 7791754
- ENG: listed by ConnectomeDB2025; inferred from the human pair; PMID 9872992
- HJV: listed by ConnectomeDB2025; inferred from the human pair; PMID 18287331, 23029472
- RGMA: listed by ConnectomeDB2025; inferred from the human pair; PMID 23029472
- RGMB: listed by ConnectomeDB2025; inferred from the human pair; PMID 15671031, 23029472